# Pavir.1NG054900 targets

Organism: Panicum virgatum
Source: PlantRegMap

Genes with the motif in their promoter (456):
Pavir.2NG451900 Pavir.7NG015100 Pavir.7NG341400 Pavir.5NG515500 Pavir.5NG488300 Pavir.5NG457800 Pavir.3NG236600 Pavir.6KG211100 Pavir.1NG335500 Pavir.3KG479700 Pavir.5KG383500 Pavir.5NG568300 Pavir.8KG048700 Pavir.3KG465600 Pavir.1NG323800 Pavir.4KG099200 Pavir.1NG065500 Pavir.6KG056000 Pavir.6KG274800 Pavir.9NG153800 Pavir.6KG105900 Pavir.5NG450600 Pavir.3NG183600 Pavir.5NG200400 Pavir.J062100
Pavir.1KG413300 Pavir.J062000 Pavir.1KG209200 Pavir.4NG088500 Pavir.3KG488300 Pavir.5KG120000 Pavir.9KG380200 Pavir.6NG217900 Pavir.9KG062600 Pavir.4KG392500 Pavir.9NG789600 Pavir.4NG060500 Pavir.7KG422900 Pavir.5KG163700 Pavir.9NG538700 Pavir.4NG011200 Pavir.1KG441900 Pavir.5NG479200 Pavir.J516800 Pavir.5KG467800 Pavir.9KG530000 Pavir.1KG072900 Pavir.5KG479200 Pavir.3KG012000 Pavir.9NG795000
Pavir.7NG207300 Pavir.1KG216200 Pavir.J512900 Pavir.1NG181300 Pavir.6NG356500 Pavir.4KG010000 Pavir.1NG130400 Pavir.5NG414000 Pavir.4NG015900 Pavir.2NG272500 Pavir.7NG404500 Pavir.1KG268500 Pavir.2NG093600 Pavir.4KG340800 Pavir.1NG265700 Pavir.J384300 Pavir.2KG168700 Pavir.2NG362000 Pavir.J473800 Pavir.1KG088900 Pavir.4NG077100 Pavir.5NG366500 Pavir.5KG257900 Pavir.3KG267400 Pavir.5KG022100
Pavir.J166100 Pavir.1KG087700 Pavir.5KG344500 Pavir.3KG126500 Pavir.1NG187700 Pavir.9NG655900 Pavir.9NG249900 Pavir.4KG128600 Pavir.1KG445400 Pavir.5NG366600 Pavir.7NG437400 Pavir.9NG494900 Pavir.5NG277700 Pavir.7NG383100 Pavir.9NG042800 Pavir.3KG071900 Pavir.4KG403100 Pavir.8KG192300 Pavir.2KG123800 Pavir.8KG177100 Pavir.2NG375400 Pavir.5NG530400 Pavir.1NG476200 Pavir.5KG621400 Pavir.5NG552100
Pavir.6KG082400 Pavir.3KG028400 Pavir.7KG228900 Pavir.9NG766500 Pavir.9NG002500 Pavir.1KG391900 Pavir.5NG452900 Pavir.9NG488000 Pavir.6KG113500 Pavir.6KG330100 Pavir.8NG027700 Pavir.4KG065400 Pavir.9NG493600 Pavir.7NG404600 Pavir.3NG226600 Pavir.1KG180900 Pavir.5NG366900 Pavir.7NG191000 Pavir.6NG003800 Pavir.J055300 Pavir.1KG424300 Pavir.5KG398700 Pavir.9KG009400 Pavir.9NG206700 Pavir.5KG214500
Pavir.J428100 Pavir.3KG196500 Pavir.5NG613000 Pavir.8KG015800 Pavir.9NG097300 Pavir.J507200 Pavir.3KG064800 Pavir.2NG315600 Pavir.1KG269400 Pavir.J485600 Pavir.6KG388800 Pavir.4NG122600 Pavir.8NG225000 Pavir.6KG263200 Pavir.4KG257600 Pavir.5NG367000 Pavir.5NG473100 Pavir.1KG035000 Pavir.9NG205900 Pavir.1KG544900 Pavir.2NG331300 Pavir.9NG020900 Pavir.8NG307300 Pavir.9NG228500 Pavir.2NG050300
Pavir.5KG173400 Pavir.4NG185200 Pavir.2KG228900 Pavir.5NG179100 Pavir.9NG073200 Pavir.9KG101400 Pavir.8KG297600 Pavir.7NG297000 Pavir.7NG220600 Pavir.J266100 Pavir.8KG062200 Pavir.8NG303800 Pavir.1NG038300 Pavir.5KG220900 Pavir.6NG269900 Pavir.J198300 Pavir.5KG746800 Pavir.3KG142400 Pavir.J147700 Pavir.4NG013400 Pavir.6KG105700 Pavir.1KG457500 Pavir.J507300 Pavir.7NG074100 Pavir.4KG088400
Pavir.5NG291600 Pavir.5NG643700 Pavir.9KG520600 Pavir.J122400 Pavir.3NG268000 Pavir.J556600 Pavir.4KG046400 Pavir.4NG341500 Pavir.2NG587500 Pavir.1NG095800 Pavir.7KG017400 Pavir.9NG638200 Pavir.2KG461400 Pavir.3NG226500 Pavir.8NG197100 Pavir.5KG242500 Pavir.1KG215100 Pavir.5KG525700 Pavir.2NG469600 Pavir.8NG061800 Pavir.8KG135200 Pavir.4KG385900 Pavir.1NG360600 Pavir.9NG197600 Pavir.2NG382700
Pavir.3NG279200 Pavir.5KG747700 Pavir.9KG600400 Pavir.3NG027200 Pavir.2KG287900 Pavir.2NG147800 Pavir.2NG241800 Pavir.1KG215000 Pavir.1KG047600 Pavir.7KG358800 Pavir.5NG200500 Pavir.4KG149100 Pavir.3KG485500 Pavir.J257000 Pavir.4NG157100 Pavir.2KG264800 Pavir.7KG348000 Pavir.4NG104600 Pavir.J369900 Pavir.9NG503000 Pavir.9KG239300 Pavir.3KG063100 Pavir.3KG558400 Pavir.5KG105000 Pavir.J027300
Pavir.1KG468900 Pavir.2KG500200 Pavir.1KG440600 Pavir.J118700 Pavir.7NG029000 Pavir.9NG836800 Pavir.3NG265300 Pavir.1KG275300 Pavir.2KG553500 Pavir.9KG312500 Pavir.2NG426500 Pavir.9KG227700 Pavir.7NG222100 Pavir.5NG363600 Pavir.3NG126200 Pavir.4KG057600 Pavir.8KG126200 Pavir.5KG752200 Pavir.9NG389600 Pavir.1NG053200 Pavir.7NG074200 Pavir.9KG444400 Pavir.2KG382900 Pavir.J696200 Pavir.3KG022500
Pavir.1KG171900 Pavir.9KG471000 Pavir.9KG414800 Pavir.2NG018100 Pavir.4NG237800 Pavir.6NG102300 Pavir.J196900 Pavir.1KG487800 Pavir.1NG159200 Pavir.1NG151000 Pavir.J439100 Pavir.9KG136300 Pavir.3KG259500 Pavir.5KG256100 Pavir.1KG006200 Pavir.6KG082700 Pavir.5KG242200 Pavir.9KG579700 Pavir.5KG175800 Pavir.9KG476300 Pavir.5KG488900 Pavir.J210700 Pavir.2NG631600 Pavir.4NG215100 Pavir.3KG197400
Pavir.9NG629100 Pavir.7NG237200 Pavir.7KG378800 Pavir.9NG142400 Pavir.6KG292200 Pavir.9NG846300 Pavir.4NG019700 Pavir.9NG378100 Pavir.2NG577300 Pavir.7NG441400 Pavir.9KG531500 Pavir.3NG065900 Pavir.5NG506100 Pavir.3KG411200 Pavir.6KG309000 Pavir.8NG172200 Pavir.3KG064900 Pavir.7NG263000 Pavir.1NG449900 Pavir.4KG315000 Pavir.7KG069500 Pavir.2NG263200 Pavir.4KG069900 Pavir.5KG516200 Pavir.8KG030700
Pavir.9NG079400 Pavir.3KG558500 Pavir.3KG039600 Pavir.9KG418800 Pavir.5KG117700 Pavir.1NG274000 Pavir.3KG408600 Pavir.9NG256400 Pavir.9NG351700 Pavir.9KG076300 Pavir.2NG438600 Pavir.5NG286900 Pavir.9NG107700 Pavir.9NG282700 Pavir.6KG407600 Pavir.5NG502500 Pavir.3KG377400 Pavir.9NG575700 Pavir.9KG483300 Pavir.5NG349600 Pavir.7NG270500 Pavir.5KG444500 Pavir.1KG218400 Pavir.3NG207200 Pavir.2KG517700
Pavir.J371200 Pavir.1NG056400 Pavir.9KG361900 Pavir.4KG107000 Pavir.7KG063700 Pavir.5KG113100 Pavir.9NG627800 Pavir.9NG096300 Pavir.J182200 Pavir.9KG654500 Pavir.9KG422700 Pavir.8KG151200 Pavir.9KG641600 Pavir.9KG345400 Pavir.7KG362800 Pavir.9NG228600 Pavir.5NG015200 Pavir.1NG314800 Pavir.8KG209600 Pavir.8NG098900 Pavir.8KG164400 Pavir.2NG586000 Pavir.1NG111800 Pavir.2KG425200 Pavir.9NG456900
Pavir.5NG000900 Pavir.1NG059100 Pavir.9NG111900 Pavir.9NG501300 Pavir.1KG061000 Pavir.2KG440200 Pavir.1NG432000 Pavir.9NG197700 Pavir.7KG271900 Pavir.4KG334600 Pavir.5NG437800 Pavir.9KG485600 Pavir.1NG185300 Pavir.1NG474500 Pavir.5NG342000 Pavir.2NG082900 Pavir.8NG213900 Pavir.1KG320000 Pavir.9NG498800 Pavir.J016500 Pavir.8NG137600 Pavir.9NG297300 Pavir.4KG229100 Pavir.3NG305600 Pavir.9KG191400
Pavir.8NG175400 Pavir.9NG678700 Pavir.9KG635100 Pavir.3KG217000 Pavir.1KG487700 Pavir.J020900 Pavir.5NG054000 Pavir.6NG084500 Pavir.2NG285800 Pavir.6KG189800 Pavir.9NG486400 Pavir.J701200 Pavir.3KG073400 Pavir.4KG180500 Pavir.9NG290200 Pavir.5NG507100 Pavir.2KG362200 Pavir.2NG570800 Pavir.J101800 Pavir.8KG131500 Pavir.J551300 Pavir.2KG471700 Pavir.4KG149700 Pavir.J014900 Pavir.2NG142300
Pavir.9KG537400 Pavir.9KG553800 Pavir.3NG144100 Pavir.1NG420200 Pavir.3KG142500 Pavir.9KG374600 Pavir.8KG374100 Pavir.9NG049900 Pavir.6NG264800 Pavir.J019200 Pavir.6NG363700 Pavir.J448400 Pavir.8KG074000 Pavir.8KG163800 Pavir.1KG419700 Pavir.2KG406000 Pavir.9KG224000 Pavir.5NG327400 Pavir.2KG095400 Pavir.7KG225300 Pavir.9NG170200 Pavir.3KG198700 Pavir.2KG103300 Pavir.3KG108800 Pavir.9KG346700
Pavir.6KG153700 Pavir.7KG219000 Pavir.1KG047700 Pavir.9NG766600 Pavir.2NG323800 Pavir.7NG031900 Pavir.9KG636300 Pavir.4KG258800 Pavir.6NG090700 Pavir.9NG405200 Pavir.2NG127100 Pavir.3KG055700 Pavir.7NG168700 Pavir.4NG235800 Pavir.2KG076000 Pavir.9KG356200 Pavir.9NG248000 Pavir.5KG002100 Pavir.8KG027000 Pavir.6NG298400 Pavir.J166500 Pavir.1KG275200 Pavir.6NG276500 Pavir.9KG356000 Pavir.4NG304800
Pavir.J443600 Pavir.3KG368500 Pavir.4KG358500 Pavir.6KG113400 Pavir.2NG188300 Pavir.J217900
